Multi-process regulation > SnRK1-kinase regulatory system > SnRK1-interacting factor (FLZ)
Vaccinium macrocarpon, MapMan bin assignment (PLAZA 5.0)

Identifier: 27.3.3
Parent bin: Multi-process regulation > SnRK1-kinase regulatory system

Genes assigned to this bin (16):
vmacro22699 vmacro18612 vmacro12944 vmacro15081 vmacro13529 vmacro14114 vmacro06352 vmacro04765 vmacro15352 vmacro22832 vmacro05465 vmacro05349 vmacro15217 vmacro21230 vmacro17108 vmacro08177
